Lipoic acid metabolism - Pseudovibrio brasiliensis
KEGG pathway pbri00785
Organism: Pseudovibrio brasiliensis (Prokaryotes > Bacteria > Alphaproteobacteria > Pseudovibrio)
The steps and any description are KEGG's general ones. This genome's genes are matched to them by orthology.
Only part of this genome's gene assignments is listed here.
Class: Metabolism > Metabolism of cofactors and vitamins

Glycine cleavage system (module M00621, partly present)
(1) Glycine + Lipoylprotein => [Protein]-S8-aminomethyldihydrolipoyllysine + CO2. Reaction R03425.
(2) [Protein]-S8-aminomethyldihydrolipoyllysine + Tetrahydrofolate <=> Dihydrolipoylprotein + 5,10-Methylenetetrahydrofolate + Ammonia (R04125, EC 2.1.2.10). Catalysed by glycine cleavage system T protein (aminomethyltransferase): gcvT (KGB56_05630).
(3) Dihydrolipoylprotein <=> Lipoylprotein. Dihydrolipoylprotein + NAD+ <=> Lipoylprotein + NADH + H+ (R03815, EC 1.8.1.4). Catalysed by dihydrolipoyl dehydrogenase: lpdA (KGB56_11400).
(4) From the substrate of step 2: Glycine + Tetrahydrofolate => Ammonia + 5,10-Methylenetetrahydrofolate. Glycine + Tetrahydrofolate + NAD+ <=> 5,10-Methylenetetrahydrofolate + Ammonia + CO2 + NADH + H+ (R01221, EC 1.4.1.27). Catalysed by dihydrolipoyl dehydrogenase: lpdA; glycine cleavage system T protein (aminomethyltransferase): gcvT.

Further reactions
Enzyme N6-(dihydrolipoyl)lysine <=> Enzyme N6-(lipoyl)lysine. Enzyme N6-(dihydrolipoyl)lysine + NAD+ <=> Enzyme N6-(lipoyl)lysine + NADH + H+ (R07618, EC 1.8.1.4). Catalysed by dihydrolipoyl dehydrogenase: lpdA.
